Organism: Manihot esculenta
Source: MapMan bin assignment (MapMan store resource 540)

Genes assigned to this bin (16):
LOC110604751, LOC110608607, LOC110608734, LOC110611808, LOC110613815, LOC110614023, LOC110614176, LOC110621739, LOC110622373, LOC110623735, LOC110625333, LOC110625648, LOC110625663, LOC110630681, LOC110630871, manes.05g138200

MapMan bin: Solute transport > channels > anion channel (QUAC/ALMT)
Identifier: 24.3.11
Parent bin: Solute transport > channels
